One subsystem of Path2Models BMID000000140399, a genome-scale metabolic model of Toxoplasma gondii ME49: 4 reactions and 2 genes.
The model assigns no subsystems; reactions are grouped by the KEGG pathway of their KEGG reaction, so a group may be only a fragment of its pathway. Arrows are two-way because the pipeline did not curate directions.

1. L-tyrosine:2-oxoglutarate aminotransferase, EC 2.6.1.1, 2.6.1.5, 2.6.1.57, 2.6.1.9
   2-oxoglutarate + L-tyrosine zwitterion ⇌ 3-(4-hydroxyphenyl)pyruvate + L-glutamate  (intracellular)
   Genes: TGME49_248600

2. L-Tyrosine:oxygen oxidoreductase (deaminating), EC 1.4.3.2
   H(+) + H2O + dioxygen + L-tyrosine zwitterion ⇌ H(+) + NH4(+) + 3-(4-hydroxyphenyl)pyruvate + hydrogen peroxide  (intracellular)
   Genes: TGME49_248600

3. L-tyrosine,tetrahydrobiopterin:oxygen oxidoreductase(3-hydroxylating), EC 1.14.16.2
   5,6,7,8-tetrahydrobiopterin + dioxygen + L-tyrosine zwitterion ⇌ L-dopa zwitterion + 4a-hydroxytetrahydrobiopterin  (intracellular)
   Genes: MetaCyc_77_M00053_MONOMER

4. 3,4-Dihydroxy-L-phenylalanine carboxy-lyase, EC 4.1.1.25, 4.1.1.28
   H(+) + L-dopa zwitterion ⇌ CO(2) + dopamine  (intracellular)

Subsystem: Isoquinoline alkaloid biosynthesis